Molybdopterin biosynthesis in Propionicimonas paludicola

Class: Cofactor biosynthesis. Proteins placed by automatic annotation (unreviewed entries).

Member: molybdopterin molybdotransferase (EC 2.10.1.1). Genes: ATK74_2013 (A0A2A9CSL9)
  adenylyl-molybdopterin + molybdate = Mo-molybdopterin + AMP + H(+) [RHEA:35047]
